Peptidyl-diphthamide biosynthesis in Nothobranchius furzeri

Class: Protein modification. Proteins placed by automatic annotation (unreviewed entries).

Member: diphthine--ammonia ligase (EC 6.3.1.14). Genes: DPH6 (A0A1A8UT71)
  diphthine-[translation elongation factor 2] + NH4(+) + ATP = diphthamide-[translation elongation factor 2] + AMP + diphosphate + H(+) [RHEA:19753]
Member: 2-(3-amino-3-carboxypropyl)histidine synthase (EC 2.5.1.108). Genes: DPH1 (A0A8C6KEG3)
  L-histidyl-[translation elongation factor 2] + S-adenosyl-L-methionine = 2-[(3S)-amino-3-carboxypropyl]-L-histidyl-[translation elongation factor 2] + S-methyl-5'-thioadenosine + H(+) [RHEA:36783]
Member: diphthine methyl ester synthase (EC 2.1.1.314). Genes: DPH5 (A0A8C6KXH5)
  2-[(3S)-amino-3-carboxypropyl]-L-histidyl-[translation elongation factor 2] + 4 S-adenosyl-L-methionine = diphthine methyl ester-[translation elongation factor 2] + 4 S-adenosyl-L-homocysteine + 3 H(+) [RHEA:42652]
Other members. Genes: dph2 (A0A8C6NYM0)
